Propanoate degradation in Hydrogenovibrio crunogenus

Class: Organic acid metabolism. Proteins placed by automatic annotation (unreviewed entries).

Member: aconitate hydratase (EC 4.2.1.3); 2-methylisocitrate dehydratase (EC 4.2.1.99). Genes: acnB (GHNINEIG_01207, A0A4P7NZQ8)
  citrate = D-threo-isocitrate [RHEA:10336]
  (2S,3R)-3-hydroxybutane-1,2,3-tricarboxylate = 2-methyl-cis-aconitate + H2O [RHEA:17941]
